# Steroid biosynthesis - Humisphaera borealis
KEGG pathway hbs00100
Organism: Humisphaera borealis (Prokaryotes > Bacteria > Planctomycetota > Humisphaera)
Projected from a reference pathway through KEGG orthologs, so not all of it need apply to this organism.
Class: Metabolism > Lipid metabolism

Reactions
Delta7-Avenasterol => 5-Dehydroavenasterol. Delta7-Avenasterol + 2 Ferrocytochrome b5 + Oxygen + 2 H+ <=> 5-Dehydroavenasterol + 2 Ferricytochrome b5 + 2 H2O (R07486, EC 1.14.19.20). Catalysed by Delta7-sterol 5-desaturase: IPV69_17435.
Episterol => 5-Dehydroepisterol. Episterol + 2 Ferrocytochrome b5 + Oxygen + 2 H+ <=> 5-Dehydroepisterol + 2 Ferricytochrome b5 + 2 H2O (R07491, EC 1.14.19.20). Catalysed by Delta7-sterol 5-desaturase: IPV69_17435.
Lathosterol => 7-Dehydrocholesterol. Lathosterol + 2 Ferrocytochrome b5 + Oxygen + 2 H+ <=> 7-Dehydrocholesterol + 2 Ferricytochrome b5 + 2 H2O (R07215, EC 1.14.19.20). Catalysed by Delta7-sterol 5-desaturase: IPV69_17435.
Episterol => 5,7,24(28)-Ergostatrienol. Episterol + 2 Ferrocytochrome b5 + Oxygen + 2 H+ <=> 5,7,24(28)-Ergostatrienol + 2 Ferricytochrome b5 + 2 H2O (R07505). Catalysed by Delta7-sterol 5-desaturase: IPV69_17435.
